Organism: Halomonas caseinilytica. Proteins placed by automatic annotation (unreviewed entries).

Sub-pathway: malonyl-CoA from acetyl-CoA
Step 1 of 1: biotin carboxylase (EC 6.3.4.14). Genes: SAMN05192556_104227 (A0A1M6UCZ3)
  N(6)-biotinyl-L-lysyl-[protein] + hydrogencarbonate + ATP = N(6)-carboxybiotinyl-L-lysyl-[protein] + ADP + phosphate + H(+) [RHEA:13501]
Step 1 of 1: acetyl-CoA carboxytransferase (EC 2.1.3.15). Genes: accA (SAMN05192556_102143, A0A1M6QVJ4), accD (SAMN05192556_104168, A0A1M6U795)
  N(6)-carboxybiotinyl-L-lysyl-[protein] + acetyl-CoA = N(6)-biotinyl-L-lysyl-[protein] + malonyl-CoA [RHEA:54728]

Pathway: malonyl-CoA biosynthesis (lipid metabolism) in Halomonas caseinilytica.
